MapMan bin: RNA biosynthesis > transcriptional regulation > MYB  transcription factor superfamily > transcription factor (MYB-related)
Species: Populus trichocarpa
Database: MapMan bin assignment (PLAZA 5.0)
Identifier: 15.5.2.2
Parent bin: RNA biosynthesis > transcriptional regulation > MYB  transcription factor superfamily

Genes assigned to this bin (52):
LOC7460789, Potri.008G016400, LOC7469996, Potri.005G228000, LOC7468045, LOC7457158, LOC7469992, LOC18100166, LOC7491492, LOC7480125, LOC7471949, LOC7486349, LOC7481492, LOC18100861, LOC7455394, LOC7473176, LOC18096826, LOC7497617, LOC18105511, LOC7485537, LOC7483080, LOC7456280, LOC7470706, LOC18106978, LOC7487457,
LOC7490348, LOC18099269, LOC7468008, LOC7470580, LOC7483464, LOC7464028, LOC18103714, LOC7457390, LOC7474865, LOC18097403, LOC7480132, LOC7481438, LOC7494140, LOC7469067, LOC7467205, LOC7464026, LOC7486354, LOC7479054, LOC18094213, LOC7471640, LOC7474516, LOC7469525, LOC7494474, LOC7467629, LOC7467960,
LOC18094595, LOC7489814
